Cytoskeleton in muscle cells - Oppia nitens
KEGG pathway ont04820
Organism: Oppia nitens (Eukaryotes > Animals > other Arthropods > Chelicerates)
The steps and any description are KEGG's general ones. This genome's genes are matched to them by orthology.
Only part of this genome's gene assignments is listed here.
Class: Cellular Processes > Cell motility

## Genes
* 128952909: spectrin beta chain-like [K06115]
* cpb (128958665): F-actin-capping protein subunit beta [K10365]
* Frl (128958678): formic-like protein [K23957]
